L-tryptophan degradation via kynurenine pathway in Colletotrichum salicis

Class: Amino-acid degradation. Proteins placed by automatic annotation (unreviewed entries).

Sub-pathway: L-kynurenine from L-tryptophan
Step 2 of 2: arylformamidase (EC 3.5.1.9). Genes: CSAL01_05422 (A0A135U3U8)
  N-formyl-L-kynurenine + H2O = L-kynurenine + formate + H(+) [RHEA:13009]
